Cobalamine/B12 biosynthesis in Rhizobacter gummiphilus NS21

Genome GCF_002116905.1 (Betaproteobacteria); 10 of 24 orthologous groups present.

- CysG, Uroporphyrinogen-III C-methyltransferase (COG0007; EC 2.1.1.107): A4W93_RS10980 (WP_085750643.1, 247 aa)
  uroporphyrinogen III + 2 S-adenosyl-L-methionine = precorrin-2 + 2 S-adenosyl-L-homocysteine + H(+)
- CobB, Cobyrinic acid a,c-diamide synthase (COG1797; EC 6.3.5.9;EC6.3.5.11): A4W93_RS09320 (WP_085750353.1, 432 aa)
  hydrogenobyrinate + 2 L-glutamine + 2 ATP + 2 H2O = hydrogenobyrinate a,c-diamide + 2 L-glutamate + 2 ADP + 2 phosphate + 2 H(+); cob(II)yrinate + 2 L-glutamine + 2 ATP + 2 H2O = cob(II)yrinate a,c diamide + 2 L-glutamate + 2 ADP + 2 phosphate + 2 H(+)
- CobN, Cobalamin biosynthesis protein CobN, Mg-chelatase (COG1429; EC 6.6.1.2): A4W93_RS22845 (WP_085752799.1, 1245 aa)
  hydrogenobyrinate a,c-diamide + Co(2+) + ATP + H2O = cob(II)yrinate a,c diamide + ADP + phosphate + 5 H(+)
- BtuR, ATP:corrinoid adenosyltransferase (COG2109; EC 2.5.1.17): A4W93_RS09325 (WP_085750354.1, 189 aa)
  (1) 2 cob(II)alamin + reduced [electron-transfer flavoprotein] + 2 ATP = 2 adenosylcob(III)alamin + 2 triphosphate + oxidized [electron-transfer flavoprotein] + 3 H(+). (2) 2 cob(II)yrinate a,c diamide + reduced [electron-transfer flavoprotein] + 2 ATP = 2 adenosylcob(III)yrinate a,c-diamide + 2 triphosphate + oxidized [electron-transfer flavoprotein] + 3 H(+)
- CobQ, Cobyric acid synthase (COG1492; EC 6.3.5.10): A4W93_RS09340 (WP_085750357.1, 486 aa)
  adenosylcob(III)yrinate a,c-diamide + 4 L-glutamine + 4 ATP + 4 H2O = adenosylcob(III)yrate + 4 L-glutamate + 4 ADP + 4 phosphate + 4 H(+)
- CbiB, Cobalamin biosynthesis protein CobD/CbiB (COG1270; EC 6.3.1.10): A4W93_RS09330 (WP_085750355.1, 296 aa), A4W93_RS18205 (WP_085751953.1, 329 aa)
  (1) (R)-1-aminopropan-2-yl phosphate + adenosylcob(III)yrate + ATP = adenosylcob(III)inamide phosphate + ADP + phosphate + H(+). (2) (R)-1-aminopropan-2-ol + adenosylcob(III)yrate + ATP = adenosylcob(III)inamide + ADP + phosphate + H(+)
- CobU, Adenosyl cobinamide kinase/adenosyl cobinamide phosphate guanylyltransferase (COG2087; EC 2.7.7.62;EC 2.7.1.156): A4W93_RS09300 (WP_085750349.1, 191 aa)
  adenosylcob(III)inamide phosphate + GTP + H(+) = adenosylcob(III)inamide-GDP + diphosphate; (1) adenosylcob(III)inamide + GTP = adenosylcob(III)inamide phosphate + GDP + H(+). (2) adenosylcob(III)inamide + ATP = adenosylcob(III)inamide phosphate + ADP + H(+)
- CobS, Cobalamin synthase CobS (adenosylcobinamide-GDP ribazoletransferase) (COG0368; EC 2.7.8.26): A4W93_RS09350 (WP_174694881.1, 262 aa)
  (1) alpha-ribazole + adenosylcob(III)inamide-GDP = adenosylcob(III)alamin + GMP + H(+). (2) alpha-ribazole 5'-phosphate + adenosylcob(III)inamide-GDP = adenosylcob(III)alamin 5'-phosphate + GMP + H(+)
- SirB, Sirohydrochlorin ferrochelatase (COG2138; EC 4.99.1.3): A4W93_RS13580 (WP_085751113.1, 124 aa)
  (1) Co-sirohydrochlorin + 2 H(+) = sirohydrochlorin + Co(2+). (2) Co-precorrin-2 + 3 H(+) = precorrin-2 + Co(2+)
- CobT, NaMN:DMB phosphoribosyltransferase (COG2038; EC 2.4.2.21): A4W93_RS05720 (WP_085749697.1, 359 aa), A4W93_RS09345 (WP_085750358.1, 353 aa)
  5,6-dimethylbenzimidazole + nicotinate beta-D-ribonucleotide = alpha-ribazole 5'-phosphate + nicotinate + H(+)
Not found in this genome: CobF (COG2243), CobJ (COG1010), CobM (COG2875), CobK (COG2099), CobL (COG2241), CobL (COG2242), CobH (COG2082), CobT2 (COG4547), PduO (COG2096), CobY (COG2266), CbiK (COG4822), CbiG (COG2073), CbiD (COG1903), CbiZ (COG1865)
